Organism: Selaginella moellendorffii
Source: MapMan bin assignment (PLAZA 5.0)

Genes assigned to this bin (1):
- SMO367G0863

MapMan bin: RNA processing > organelle machinery > ribonuclease activities > exoribonuclease (ERIL)
Identifier: 16.11.1.6
Parent bin: RNA processing > organelle machinery > ribonuclease activities
